Purine metabolism - Pseudalgibacter alginicilyticus
KEGG pathway ahz00230
Organism: Pseudalgibacter alginicilyticus (Prokaryotes > Bacteria > Bacteroidota > Pseudalgibacter)
The steps and any description are KEGG's general ones. This genome's genes are matched to them by orthology.
Class: Metabolism > Nucleotide metabolism

[De novo purine biosynthesis, PRPP + glutamine => IMP (module M00048, complete in this genome)]
Step 1: 5-Phospho-alpha-D-ribose 1-diphosphate + L-Glutamine => 5-Phosphoribosylamine. 5-Phosphoribosylamine + Diphosphate + L-Glutamate <=> L-Glutamine + 5-Phospho-alpha-D-ribose 1-diphosphate + H2O (R01072, EC 2.4.2.14). Catalysed by amidophosphoribosyltransferase: APS56_11385.
Step 2: 5-Phosphoribosylamine => 5'-Phosphoribosylglycinamide. ATP + 5-Phosphoribosylamine + Glycine <=> ADP + Orthophosphate + 5'-Phosphoribosylglycinamide (R04144, EC 6.3.4.13). Catalysed by phosphoribosylamine---glycine ligase: APS56_10730.
Step 3: 5'-Phosphoribosylglycinamide => 5'-Phosphoribosyl-N-formylglycinamide. 10-Formyltetrahydrofolate + 5'-Phosphoribosylglycinamide <=> Tetrahydrofolate + 5'-Phosphoribosyl-N-formylglycinamide (R04325, EC 2.1.2.2). Catalysed by phosphoribosylglycinamide formyltransferase 1: APS56_11410.
Step 4: 5'-Phosphoribosyl-N-formylglycinamide => 2-(Formamido)-N1-(5'-phosphoribosyl)acetamidine. ATP + 5'-Phosphoribosyl-N-formylglycinamide + L-Glutamine + H2O <=> ADP + Orthophosphate + 2-(Formamido)-N1-(5'-phosphoribosyl)acetamidine + L-Glutamate (R04463, EC 6.3.5.3). Catalysed by phosphoribosylformylglycinamidine synthase: APS56_07760.
Step 5: 2-(Formamido)-N1-(5'-phosphoribosyl)acetamidine => Aminoimidazole ribotide. ATP + 2-(Formamido)-N1-(5'-phosphoribosyl)acetamidine <=> ADP + Orthophosphate + Aminoimidazole ribotide (R04208, EC 6.3.3.1). Catalysed by phosphoribosylformylglycinamidine cyclo-ligase: APS56_05060.
Step 6: Aminoimidazole ribotide => 5-Carboxyamino-1-(5-phospho-D-ribosyl)imidazole. ATP + Aminoimidazole ribotide + HCO3- <=> ADP + Orthophosphate + 5-Carboxyamino-1-(5-phospho-D-ribosyl)imidazole (R07404, EC 6.3.4.18). Catalysed by 5-(carboxyamino)imidazole ribonucleotide synthase: APS56_06560.
Step 7: 5-Carboxyamino-1-(5-phospho-D-ribosyl)imidazole <=> 1-(5-Phospho-D-ribosyl)-5-amino-4-imidazolecarboxylate (R07405, EC 5.4.99.18). Catalysed by 5-(carboxyamino)imidazole ribonucleotide mutase: APS56_06565.
Step 8: 1-(5-Phospho-D-ribosyl)-5-amino-4-imidazolecarboxylate <=> 1-(5'-Phosphoribosyl)-5-amino-4-(N-succinocarboxamide)-imidazole. ATP + 1-(5-Phospho-D-ribosyl)-5-amino-4-imidazolecarboxylate + L-Aspartate <=> ADP + Orthophosphate + 1-(5'-Phosphoribosyl)-5-amino-4-(N-succinocarboxamide)-imidazole (R04591, EC 6.3.2.6). Catalysed by phosphoribosylaminoimidazole-succinocarboxamide synthase: APS56_00500.
Step 9: 1-(5'-Phosphoribosyl)-5-amino-4-(N-succinocarboxamide)-imidazole <=> 1-(5'-Phosphoribosyl)-5-amino-4-imidazolecarboxamide. 1-(5'-Phosphoribosyl)-5-amino-4-(N-succinocarboxamide)-imidazole <=> Fumarate + 1-(5'-Phosphoribosyl)-5-amino-4-imidazolecarboxamide (R04559, EC 4.3.2.2). Catalysed by adenylosuccinate lyase: APS56_15355.
Step 10: 1-(5'-Phosphoribosyl)-5-amino-4-imidazolecarboxamide => 1-(5'-Phosphoribosyl)-5-formamido-4-imidazolecarboxamide. 10-Formyltetrahydrofolate + 1-(5'-Phosphoribosyl)-5-amino-4-imidazolecarboxamide <=> Tetrahydrofolate + 1-(5'-Phosphoribosyl)-5-formamido-4-imidazolecarboxamide (R04560, EC 2.1.2.3). Catalysed by phosphoribosylaminoimidazolecarboxamide formyltransferase / IMP cyclohydrolase: APS56_08235.
Step 11: 1-(5'-Phosphoribosyl)-5-formamido-4-imidazolecarboxamide <=> IMP. IMP + H2O <=> 1-(5'-Phosphoribosyl)-5-formamido-4-imidazolecarboxamide (R01127, EC 3.5.4.10). Catalysed by phosphoribosylaminoimidazolecarboxamide formyltransferase / IMP cyclohydrolase: APS56_08235.

[Guanine ribonucleotide biosynthesis, IMP => GDP,GTP (module M00050, complete in this genome)]
Step 1: IMP => Xanthosine 5'-phosphate. IMP + NAD+ + H2O <=> Xanthosine 5'-phosphate + NADH + H+ (R01130, EC 1.1.1.205). Catalysed by IMP dehydrogenase: APS56_04520.
Step 2: Xanthosine 5'-phosphate => GMP. ATP + Xanthosine 5'-phosphate + Ammonia <=> AMP + Diphosphate + GMP (R01230, EC 6.3.5.2). Catalysed by GMP synthase (glutamine-hydrolysing): guaA (APS56_04415). Alternatively: ATP + Xanthosine 5'-phosphate + L-Glutamine + H2O <=> AMP + Diphosphate + GMP + L-Glutamate (R01231, EC 6.3.5.2). Catalysed by GMP synthase (glutamine-hydrolysing): guaA.
Step 3: GMP <=> GDP. ATP + GMP <=> ADP + GDP (R00332, EC 2.7.4.8). Catalysed by guanylate kinase: APS56_10005.
Step 4: GDP <=> GTP. ATP + GDP <=> ADP + GTP (R00330, EC 2.7.4.6). Catalysed by nucleoside-diphosphate kinase: APS56_14400.

[Adenine ribonucleotide biosynthesis, IMP => ADP,ATP (module M00049, complete in this genome)]
Step 1: IMP => N6-(1,2-Dicarboxyethyl)-AMP. GTP + IMP + L-Aspartate <=> GDP + Orthophosphate + N6-(1,2-Dicarboxyethyl)-AMP (R01135, EC 6.3.4.4). Catalysed by adenylosuccinate synthase: APS56_03925.
Step 2: N6-(1,2-Dicarboxyethyl)-AMP => AMP. N6-(1,2-Dicarboxyethyl)-AMP <=> Fumarate + AMP (R01083, EC 4.3.2.2). Catalysed by adenylosuccinate lyase: APS56_15355.
Step 3: AMP <=> ADP. ATP + AMP <=> 2 ADP (R00127, EC 2.7.4.3). Catalysed by adenylate kinase: APS56_06555.
Step 4: ADP <=> ATP. ATP + NDP <=> ADP + Nucleoside triphosphate (R00331, EC 2.7.4.6). Catalysed by nucleoside-diphosphate kinase: APS56_14400.

[Deoxyribonucleotide biosynthesis, ADP/GDP/CDP/UDP => dATP/dGTP/dCTP/dUTP (module M00053, complete in this genome)]
Step 1: ADP => dADP. dADP + Thioredoxin disulfide + H2O <=> Thioredoxin + ADP (R02017, EC 1.17.4.1). Catalysed by ribonucleoside-diphosphate reductase alpha chain: APS56_05050, APS56_09375; ribonucleoside-diphosphate reductase beta chain: APS56_09380.
Step 2: dADP <=> dATP. ATP + dADP <=> ADP + dATP (R01137, EC 2.7.4.6). Catalysed by nucleoside-diphosphate kinase: APS56_14400.
Step 3: New starting compound: GDP => dGDP. dGDP + Thioredoxin disulfide + H2O <=> GDP + Thioredoxin (R02019, EC 1.17.4.1). Catalysed by ribonucleoside-diphosphate reductase alpha chain: APS56_05050, APS56_09375; ribonucleoside-diphosphate reductase beta chain: APS56_09380.
Step 4: dGDP <=> dGTP. ATP + dGDP <=> ADP + dGTP (R01857, EC 2.7.4.6). Catalysed by nucleoside-diphosphate kinase: APS56_14400.
Step 5: New starting compound: CDP => dCDP. dCDP + Thioredoxin disulfide + H2O <=> Thioredoxin + CDP (R02024, EC 1.17.4.1). Catalysed by ribonucleoside-diphosphate reductase alpha chain: APS56_05050, APS56_09375; ribonucleoside-diphosphate reductase beta chain: APS56_09380.
Step 6: dCDP => dCTP. ATP + dCDP <=> ADP + dCTP (R02326, EC 2.7.4.6). Catalysed by nucleoside-diphosphate kinase: APS56_14400.
Step 7: New starting compound: UDP => dUDP. dUDP + Thioredoxin disulfide + H2O <=> Thioredoxin + UDP (R02018, EC 1.17.4.1). Catalysed by ribonucleoside-diphosphate reductase alpha chain: APS56_05050, APS56_09375; ribonucleoside-diphosphate reductase beta chain: APS56_09380.
Step 8: dUDP => dUTP. ATP + dUDP <=> ADP + dUTP (R02331, EC 2.7.4.6). Catalysed by nucleoside-diphosphate kinase: APS56_14400.

[Guanine ribonucleotide degradation, GMP => Urate (module M00959, partly present)]
Step 1: GMP => Guanosine. GMP + H2O <=> Guanosine + Orthophosphate (R01227, EC 3.1.3.5). Catalysed by 5'-nucleotidase: APS56_16355; 5'/3'-nucleotidase: APS56_08525.
Step 2: Guanosine <=> Guanine. Guanosine + Orthophosphate <=> Guanine + alpha-D-Ribose 1-phosphate (R02147, EC 2.4.2.1). Catalysed by purine-nucleoside phosphorylase: APS56_07960; purine/pyrimidine-nucleoside phosphorylase: APS56_09345.
Step 3: Guanine => Xanthine. Reaction R01676. No gene is listed for this step.
Step 4: Xanthine => Urate. Reaction R02103 or R02107. No gene is listed for this step.

[Further reactions]
* IMP => Inosine. IMP + H2O <=> Inosine + Orthophosphate (R01126, EC 3.1.3.5). Catalysed by 5'-nucleotidase: APS56_16355; 5'/3'-nucleotidase: APS56_08525.
* AMP => Adenosine. AMP + H2O <=> Adenosine + Orthophosphate (R00183, EC 3.1.3.5). Catalysed by 5'-nucleotidase: APS56_16355; 5'/3'-nucleotidase: APS56_08525.
* Inosine <=> Hypoxanthine. Inosine + Orthophosphate <=> Hypoxanthine + alpha-D-Ribose 1-phosphate (R01863, EC 2.4.2.1). Catalysed by purine-nucleoside phosphorylase: APS56_07960; purine/pyrimidine-nucleoside phosphorylase: APS56_09345.
* D-Ribose 5-phosphate => 5-Phospho-alpha-D-ribose 1-diphosphate. ATP + D-Ribose 5-phosphate <=> AMP + 5-Phospho-alpha-D-ribose 1-diphosphate (R01049, EC 2.7.6.1). Catalysed by ribose-phosphate pyrophosphokinase: APS56_09615.
* Adenine => Hypoxanthine. Adenine + H2O <=> Hypoxanthine + Ammonia (R01244, EC 3.5.4.2). Catalysed by adenine deaminase: APS56_00865.
* Adenine <=> Deoxyadenosine. Deoxyadenosine + Orthophosphate <=> Adenine + 2-Deoxy-D-ribose 1-phosphate (R02557, EC 2.4.2.1). Catalysed by purine-nucleoside phosphorylase: APS56_07960.
* Deoxyadenosine => dAMP. ATP + Deoxyadenosine <=> ADP + dAMP (R02089, EC 2.7.1.76). Catalysed by deoxyadenosine/deoxycytidine kinase: APS56_08390.
* dAMP <=> dADP. ATP + dAMP <=> ADP + dADP (R01547, EC 2.7.4.3). Catalysed by adenylate kinase: APS56_06555.
* dAMP <=> Deoxyadenosine. dAMP + H2O <=> Deoxyadenosine + Orthophosphate (R02088, EC 3.1.3.5). Catalysed by 5'-nucleotidase: APS56_16355; 5'/3'-nucleotidase: APS56_08525.
* Deoxyinosine <=> Hypoxanthine. Deoxyinosine + Orthophosphate <=> Hypoxanthine + 2-Deoxy-D-ribose 1-phosphate (R02748, EC 2.4.2.1). Catalysed by purine-nucleoside phosphorylase: APS56_07960.
* Adenosine <=> Adenine. Adenosine + Orthophosphate <=> Adenine + alpha-D-Ribose 1-phosphate (R01561, EC 2.4.2.1). Catalysed by purine-nucleoside phosphorylase: APS56_07960; purine/pyrimidine-nucleoside phosphorylase: APS56_09345.
* Xanthosine 5'-phosphate => Xanthosine. Xanthosine 5'-phosphate + H2O <=> Xanthosine + Orthophosphate (R02719, EC 3.1.3.5). Catalysed by 5'-nucleotidase: APS56_16355; 5'/3'-nucleotidase: APS56_08525.
* Xanthosine <=> Xanthine. Xanthosine + Orthophosphate <=> Xanthine + alpha-D-Ribose 1-phosphate (R02297, EC 2.4.2.1). Catalysed by purine-nucleoside phosphorylase: APS56_07960; purine/pyrimidine-nucleoside phosphorylase: APS56_09345.
* GMP => IMP. IMP + Ammonia + NADP+ <=> GMP + NADPH + H+ (R01134, EC 1.7.1.7). Catalysed by GMP reductase: APS56_03675.
* dGTP => dGMP. dGTP + H2O <=> dGMP + Diphosphate (R01855, EC 3.6.1.-). Catalysed by XTP/dITP diphosphohydrolase: APS56_03910.
* dGMP <=> Deoxyguanosine. dGMP + H2O <=> Deoxyguanosine + Orthophosphate (R01968, EC 3.1.3.5). Catalysed by 5'-nucleotidase: APS56_16355; 5'/3'-nucleotidase: APS56_08525.
* dGMP <=> dGDP. ATP + dGMP <=> ADP + dGDP (R02090, EC 2.7.4.8). Catalysed by guanylate kinase: APS56_10005.
* N6-Succino-2-amino-2'-deoxyadenylate => dZMP. N6-Succino-2-amino-2'-deoxyadenylate <=> dZMP + Fumarate (R12851, EC 4.3.2.2). Catalysed by adenylosuccinate lyase: APS56_15355.
* dZMP => dZDP. dZMP + ATP <=> dZDP + ADP (R12852, EC 2.7.4.8). Catalysed by guanylate kinase: APS56_10005.
* dZDP => dZTP. dZDP + ATP <=> dZTP + ADP (R12853, EC 2.7.4.6). Catalysed by nucleoside-diphosphate kinase: APS56_14400.
* Deoxyguanosine <=> Guanine. Deoxyguanosine + Orthophosphate <=> Guanine + 2-Deoxy-D-ribose 1-phosphate (R01969, EC 2.4.2.1). Catalysed by purine-nucleoside phosphorylase: APS56_07960.
* dGTP => Deoxyguanosine. dGTP + H2O <=> Deoxyguanosine + Triphosphate (R01856, EC 3.1.5.1). Catalysed by dGTPase: APS56_09275.
* GTP => Guanosine 3'-diphosphate 5'-triphosphate. ATP + GTP <=> AMP + Guanosine 3'-diphosphate 5'-triphosphate (R00429, EC 2.7.6.5). Catalysed by GTP diphosphokinase / guanosine-3',5'-bis(diphosphate) 3'-diphosphatase: APS56_03915.
* Guanosine 3'-diphosphate 5'-triphosphate <=> Guanosine 3',5'-bis(diphosphate). Guanosine 3'-diphosphate 5'-triphosphate + H2O <=> Guanosine 3',5'-bis(diphosphate) + Orthophosphate (R03409, EC 3.6.1.11, 3.6.1.40). Catalysed by exopolyphosphatase / guanosine-5'-triphosphate,3'-diphosphate pyrophosphatase: APS56_01750.
* Guanosine 3',5'-bis(diphosphate) <=> GDP. Guanosine 3',5'-bis(diphosphate) + H2O <=> GDP + Diphosphate (R00336, EC 3.1.7.2). Catalysed by GTP diphosphokinase / guanosine-3',5'-bis(diphosphate) 3'-diphosphatase: APS56_03915.
* IDP <=> ITP. ATP + IDP <=> ADP + ITP (R00722, EC 2.7.4.6). Catalysed by nucleoside-diphosphate kinase: APS56_14400.
* ITP => IMP. ITP + H2O <=> IMP + Diphosphate (R00720, EC 3.6.1.66). Catalysed by XTP/dITP diphosphohydrolase: APS56_03910.
* alpha-D-Ribose 1-phosphate <=> D-Ribose 5-phosphate (R01057, EC 5.4.2.2). Catalysed by phosphoglucomutase: APS56_15200.
* XTP => Xanthosine 5'-phosphate. XTP + H2O <=> Xanthosine 5'-phosphate + Diphosphate (R02720, EC 3.6.1.66). Catalysed by XTP/dITP diphosphohydrolase: APS56_03910.
* dIDP <=> dITP. ATP + dIDP <=> ADP + dITP (R03530, EC 2.7.4.6). Catalysed by nucleoside-diphosphate kinase: APS56_14400.
* dITP => 2'-Deoxyinosine 5'-phosphate. dITP + H2O <=> 2'-Deoxyinosine 5'-phosphate + Diphosphate (R03531, EC 3.6.1.66). Catalysed by XTP/dITP diphosphohydrolase: APS56_03910.
* 3'-AMP => Adenosine. 3'-AMP + H2O <=> Adenosine + Orthophosphate (R01562, EC 3.1.3.6). Catalysed by 5'/3'-nucleotidase: APS56_08525.
* Guanosine 3'-phosphate => Guanosine. Guanosine 3'-phosphate + H2O <=> Guanosine + Orthophosphate (R02148, EC 3.1.3.6). Catalysed by 5'/3'-nucleotidase: APS56_08525.
* Sulfate => Adenylyl sulfate. ATP + Sulfate <=> Diphosphate + Adenylyl sulfate (R00529, EC 2.7.7.4). Catalysed by sulfate adenylyltransferase subunit 1: APS56_07400; sulfate adenylyltransferase subunit 2: APS56_07405.
* Adenylyl sulfate => 3'-Phosphoadenylyl sulfate. ATP + Adenylyl sulfate <=> ADP + 3'-Phosphoadenylyl sulfate (R00509, EC 2.7.1.25). Catalysed by adenylylsulfate kinase: APS56_05395.

[Modules complete in this genome]
* De novo purine biosynthesis, PRPP + glutamine => IMP (M00048)
* Adenine ribonucleotide biosynthesis, IMP => ADP,ATP (M00049)
* Guanine ribonucleotide biosynthesis, IMP => GDP,GTP (M00050)
* Deoxyribonucleotide biosynthesis, ADP/GDP/CDP/UDP => dATP/dGTP/dCTP/dUTP (M00053)
* PRPP biosynthesis, ribose-5P => PRPP (M00005)
